One subsystem of EMBL GEMs Lactobacillus hominis DSM 23910 CRBIP 24 179 type strain CRBIP 24 179, a genome-scale metabolic model of Lactobacillus hominis DSM 23910 CRBIP 24 179 type strain CRBIP 24 179: 8 reactions and 7 genes.
The model file names no subsystems; reactions are grouped by the subsystem or pathway that their identifiers have in BiGG, VMH, KEGG or MetaCyc, so a group may be only a fragment of its pathway.

1. Glucose 6-phosphate dehydrogenase, EC 1.1.1.49
   D-Glucose 6-phosphate + NADP+ <-> 6-phospho-D-glucono-1,5-lactone + H+ + NADPH  (cytosol)
   Genes: zwf

2. 6-phosphogluconolactonase, EC 3.1.1.31
   6-phospho-D-glucono-1,5-lactone + H2O -> 6-Phospho-D-gluconate + H+  (cytosol)
   Genes: BN55_RS04100

3. Phosphogluconate dehydrogenase, EC 1.1.1.44
   6-Phospho-D-gluconate + NADP+ -> CO2 + NADPH + D-Ribulose 5-phosphate  (cytosol)
   Genes: gndA

4. Ribulose 5-phosphate 3-epimerase, EC 5.1.3.1
   D-Ribulose 5-phosphate <-> D-Xylulose 5-phosphate  (cytosol)
   Genes: rpe

5. Transketolase, EC 2.2.1.1
   Alpha-D-Ribose 5-phosphate + D-Xylulose 5-phosphate <-> Glyceraldehyde 3-phosphate + Sedoheptulose 7-phosphate  (cytosol)

6. Transaldolase, EC 2.2.1.2
   Glyceraldehyde 3-phosphate + Sedoheptulose 7-phosphate <-> D-Erythrose 4-phosphate + D-Fructose 6-phosphate  (cytosol)

7. Ribose-5-phosphate isomerase, EC 5.3.1.6
   Alpha-D-Ribose 5-phosphate <-> D-Ribulose 5-phosphate  (cytosol)
   Genes: BN55_RS00980 or rpiA

8. Glucose 6 phosphate isomerase, EC 5.3.1.9
   D-Glucose 6-phosphate <-> Beta D glucose 6 phosphate  (cytosol)
   Genes: BN55_RS09130

Subsystem: Pentose phosphate pathway